Organism: Psilopogon haemacephalus. Proteins placed by automatic annotation (unreviewed entries).

Sub-pathway: D-glyceraldehyde 3-phosphate and glycerone phosphate from D-glucose
Step 1 of 4: hexokinase (EC 2.7.1.1); glucokinase (EC 2.7.1.2). Genes: Hk1 (PSIHAE_R03040, A0A7K9C1T0)
  D-glucose + ATP = D-glucose 6-phosphate + ADP + H(+) [RHEA:17825]
  a D-hexose + ATP = a D-hexose 6-phosphate + ADP + H(+) [RHEA:22740]
  D-fructose + ATP = D-fructose 6-phosphate + ADP + H(+) [RHEA:16125]
Step 1 of 4: hexokinase (EC 2.7.1.1); glucokinase (EC 2.7.1.2); mannokinase (EC 2.7.1.7). Genes: Hk3 (PSIHAE_R01703, A0A7K9CM78)
  D-glucose + ATP = D-glucose 6-phosphate + ADP + H(+) [RHEA:17825]
  a D-hexose + ATP = a D-hexose 6-phosphate + ADP + H(+) [RHEA:22740]
  D-fructose + ATP = D-fructose 6-phosphate + ADP + H(+) [RHEA:16125]
  D-mannose + ATP = D-mannose 6-phosphate + ADP + H(+) [RHEA:11028]
Step 2 of 4: glucose-6-phosphate isomerase (EC 5.3.1.9). Genes: Gpi (PSIHAE_R03188, A0A7K9CII0)
  alpha-D-glucose 6-phosphate = beta-D-fructose 6-phosphate [RHEA:11816]
Step 3 of 4: 6-phosphofructokinase (EC 2.7.1.11). Genes: Pfkm (PSIHAE_R04302, A0A7K9BVA1), Pfkp (PSIHAE_R00235, A0A7K9CL57), Pfkl (PSIHAE_R08216, A0A7K9CQ82)
  beta-D-fructose 6-phosphate + ATP = beta-D-fructose 1,6-bisphosphate + ADP + H(+) [RHEA:16109]
Step 4 of 4: fructose-bisphosphate aldolase (EC 4.1.2.13). Genes: Aldob (PSIHAE_R03832, A0A7K9BUC9), Aldoc (PSIHAE_R03150, A0A7K9CIZ1)
  beta-D-fructose 1,6-bisphosphate = D-glyceraldehyde 3-phosphate + dihydroxyacetone phosphate [RHEA:14729]

Sub-pathway: D-glyceraldehyde 3-phosphate from glycerone phosphate
Step 1 of 1: triose-phosphate isomerase (EC 5.3.1.1); methylglyoxal synthase (EC 4.2.3.3). Genes: Tpi1 (PSIHAE_R01530, A0A7K9C6K5)
  D-glyceraldehyde 3-phosphate = dihydroxyacetone phosphate [RHEA:18585]
  dihydroxyacetone phosphate = methylglyoxal + phosphate [RHEA:17937]

Sub-pathway: pyruvate from D-glyceraldehyde 3-phosphate
Step 1 of 5: glyceraldehyde-3-phosphate dehydrogenase (phosphorylating) (EC 1.2.1.12); glyceraldehyde-3-phosphate dehydrogenase (NAD(P)(+)) (phosphorylating) (EC 1.2.1.59). Genes: Gapdh (PSIHAE_R01552, A0A7K9C6J8)
  D-glyceraldehyde 3-phosphate + phosphate + NAD(+) = (2R)-3-phospho-glyceroyl phosphate + NADH + H(+) [RHEA:10300]
  S-nitroso-L-cysteinyl-[GAPDH] + L-cysteinyl-[protein] = L-cysteinyl-[GAPDH] + S-nitroso-L-cysteinyl-[protein] [RHEA:66684]
Step 2 of 5: phosphoglycerate kinase (EC 2.7.2.3). Genes: Pgk (PSIHAE_R00682, A0A7K9BPF7)
  (2R)-3-phosphoglycerate + ATP = (2R)-3-phospho-glyceroyl phosphate + ADP [RHEA:14801]
Step 4 of 5: phosphopyruvate hydratase (EC 4.2.1.11). Genes: Eno4 (PSIHAE_R11654, A0A7K9C5F3), Eno1 (PSIHAE_R07949, A0A7K9CFW4)
  (2R)-2-phosphoglycerate = phosphoenolpyruvate + H2O [RHEA:10164]
Step 5 of 5: pyruvate kinase (EC 2.7.1.40). Genes: Pkm (PSIHAE_R01206, A0A7K9CNJ7)
  pyruvate + ATP = phosphoenolpyruvate + ADP + H(+) [RHEA:18157]

Not placed at a step:
Other members. Genes: Eno2 (PSIHAE_R01531, A0A7K9C9G5), Eno3 (PSIHAE_R02782, A0A7K9CIH2)

Pathway: glycolysis (carbohydrate degradation) in Psilopogon haemacephalus.
